Organism: Citrus clementina
Source: MapMan bin assignment (PLAZA 5.0)

Genes assigned to this bin (2):
- LOC18044341 (probable nucleolar protein 5-2)
- LOC18042405 (probable nucleolar protein 5-2)

MapMan bin: Protein biosynthesis > ribosome biogenesis > rRNA biosynthesis > post-transcriptional rRNA modification > methylation > C/D small nucleolar ribonucleoprotein (snoRNP) rRNA methylation complex > snoRNP scaffold component Nop58
Identifier: 17.1.1.2.1.5.3
Parent bin: Protein biosynthesis > ribosome biogenesis > rRNA biosynthesis > post-transcriptional rRNA modification > methylation > C/D small nucleolar ribonucleoprotein (snoRNP) rRNA methylation complex
